Clusters of the STRING functional association network
Organism: Felis catus

Mixed, incl. Nmi/IFP 35 domain, and Copine: CB3H14orf28, NMI, CPNE9, ZNF296, TDRP, FBXL21P
Mixed, incl. XRN-Two Binding Domain, XTBD, and Intimal thickness related receptor, IRP: WWC2, B3GNT8, TMEM145, CDKN2AIP, HIC2
Mostly uncharacterized, incl. Learning associated protein 18-like, and Neurensin: TMEM252, SHCBP1, RBMS2, FAM3C, SLC26A2, LLPH, TMA16, CCDC59, KLHDC4, LOC101092952, COA8, ENSFCAP00000026835, NRSN2, PHACTR3, HMGXB3, IL17REL, ARMC6, SHISAL1, CCDC58, ENSFCAP00000059315, ARRDC2
Mixed, incl. SHC SH2 domain-binding protein 1-like, and Kelch motif: TMEM252, SHCBP1, RBMS2, TMA16, KLHDC4, PHACTR3, ARMC6, ARRDC2
Mixed, incl. Learning associated protein 18-like, and FAM3C (ILEI) domain: FAM3C, LLPH, CCDC59, LOC101092952, ENSFCAP00000026835, SHISAL1
G protein gated Potassium channels, and G protein alpha subunit, helical insertion: TAS1R1, GNAZ, GRK2, PREX1, GNA15, TAS1R3, GNA14, GABBR2, GNG13, GNB3, GNB2, GNG14, KCNJ16, KCNJ15, GNAQ, CHRM4, KCNJ3, ENSFCAP00000025898, GNAT3, ENSFCAP00000026553, GNB4, GNG11, GNGT2, KCNJ5, PAK5, KCNJ9, GNG3, PTGER4, PLCB2, PTGER3, GNG5, PLCB1, GNA11, PTGER1, PDCL, ENSFCAP00000043900, KCNJ10, GNG12, GNG8, GNG10, GABBR1, PLCB4, PLCB3, KCNJ6, GNG2, GNG4, GNAO1
G-protein activation, and PLC-beta, PH domain: TAS1R1, GNAZ, GRK2, PREX1, GNA15, TAS1R3, GNA14, GNG13, GNB3, GNB2, GNG14, GNAQ, CHRM4, ENSFCAP00000025898, GNAT3, ENSFCAP00000026553, GNB4, GNG11, GNGT2, PAK5, PLCB2, GNG5, PLCB1, GNA11, PDCL, ENSFCAP00000043900, GNG12, PLCB4, PLCB3, GNG2, GNG4, GNAO1
G beta:gamma signalling through PLC beta, and G-protein alpha subunit, group Q: TAS1R1, GNAZ, GRK2, GNA15, TAS1R3, GNA14, GNG13, GNB3, GNB2, GNAQ, ENSFCAP00000025898, GNAT3, ENSFCAP00000026553, GNB4, GNGT2, PLCB2, PLCB1, GNA11, ENSFCAP00000043900, PLCB4, PLCB3, GNG2, GNG4, GNAO1
G beta:gamma signalling through PLC beta, and G-protein alpha subunit, group Q: GNAZ, GRK2, GNA15, GNA14, GNB2, GNAQ, ENSFCAP00000025898, ENSFCAP00000026553, GNB4, GNGT2, PLCB2, PLCB1, GNA11, ENSFCAP00000043900, PLCB4, PLCB3, GNG2, GNG4, GNAO1
PLC-beta, PH domain, and G-protein alpha subunit, group Q: GNA15, GNA14, GNB2, GNAQ, PLCB2, PLCB1, GNA11, PLCB4, PLCB3, GNG4, GNAO1
Mixed, incl. PLC-beta C terminal, and Mu-type opioid receptor binding: GNB2, GNAQ, PLCB3, GNG4, GNAO1
GGL domain, and G protein gamma subunit-like motifs: GNAZ, ENSFCAP00000025898, ENSFCAP00000026553, GNGT2, ENSFCAP00000043900
Sensory perception of umami taste, and Guanine nucleotide-binding protein, beta subunit: TAS1R1, TAS1R3, GNG13, GNB3, GNAT3
G protein gated Potassium channels: GABBR2, KCNJ16, KCNJ15, KCNJ3, KCNJ5, KCNJ9, GNG3, KCNJ10, GNG8, GNG10, GABBR1, KCNJ6
G-protein activated inward rectifier potassium channel activity, and G-protein, gamma subunit: KCNJ3, KCNJ5, GNG3, GNG10, KCNJ6
Mixed, incl. RGS, subdomain 1/3, and Regulator of G protein signaling 6/7/9/11: S1PR1, GNAI2, S1PR4, GNAI1, GPSM1, RGS9, RGS21, LPAR1, RGS3, RGS4, RGS2, GNAI3, ENSFCAP00000028989, RGS18, RGS17, RGS5, RGS10, RGS16, RGS9BP, RGS13, RGS7, RGS6, RGS19, GNB5, S1PR5
RGS, subdomain 1/3, and Regulator of G protein signaling 6/7/9/11: RGS21, RGS3, RGS4, RGS2, ENSFCAP00000028989, RGS18, RGS17, RGS5, RGS16, RGS9BP, RGS13, RGS7, RGS6, RGS19, GNB5
RGS, subdomain 1/3, and Regulator of G protein signaling 6/7/9/11: RGS21, RGS3, RGS4, ENSFCAP00000028989, RGS18, RGS9BP, RGS13, RGS7, RGS6, GNB5
Regulator of G protein signaling 6/7/9/11, and Dark adaptation: ENSFCAP00000028989, RGS9BP, RGS7, RGS6, GNB5
G-protein alpha subunit, group I, and Dark adaptation: GNAI2, GNAI1, GPSM1, RGS9, LPAR1, GNAI3
Regulator of G protein signalling-like domain, and D5 dopamine receptor binding: ARHGEF1, GNA13, ARHGEF12, GNA12, ARHGEF11
ATAC complex: ZZZ3, YEATS2, KAT14, MBIP, TAF1B
GPCR, family 3, conserved site, and Muscarinic acetylcholine receptors: CHRM1, CASR, GRM6, GRM1, HOMER1, GRM3, CHRM5, HOMER2, ADRA2C, CHRM3, M3XCE6_FELCA, GRM2, GRM8, GRM4, GRM5, GRM7, GPRC6A, TAS2R7, TAS2R41
GPCR, family 3, conserved site, and Taste: CASR, GRM6, GRM3, ADRA2C, M3XCE6_FELCA, GRM2, GRM8, GRM4, GRM7, GPRC6A, TAS2R7, TAS2R41
GPCR, family 3, metabotropic glutamate receptor: GRM6, GRM3, GRM2, GRM8, GRM4, GRM7
Muscarinic acetylcholine receptors, and Homer, EVH1 domain: CHRM1, GRM1, HOMER1, CHRM5, HOMER2, CHRM3, GRM5
Mixed, incl. Adenosine receptor, and Protease-activated receptor: F2R, LPAR3, LPAR2, CHRM2, ADORA3, ADORA2A, BDKRB2, ADORA1, F2RL2, F2RL3, LPAR5, LPAR6, KNG1
Lysophosphatidic acid receptor activity, and Cholinergic synapse: LPAR3, LPAR2, CHRM2, LPAR5, LPAR6
Adenosine receptor, and Angiotensin receptor binding: ADORA3, ADORA2A, BDKRB2, ADORA1, KNG1
Melatonin receptor family, and Dendritic cell homeostasis: MTNR1B, CNR2, MTNR1A, GPR50, GPR183
Adenylate cyclase-inhibiting serotonin receptor signaling pathway, and Nucleoside recognition: SLC22A11, LOC101084129, SLC28A1, HTR1F, HTR5A, EBAG9
Mixed, incl. Photoreceptor outer segment, and Eye photoreceptor cell development: RHO, OPN1SW, ADAM9, CNGB1, CCDC66, SAMD7, HSPB6, GRK1, GNAT1, ARR3, PDE6B, ROM1, CNGA1, BEST4, GRK7, SAG, OPN1LW, DEPDC1, PDE6G, GUCA1A, DTHD1, ABCA4, GUCY2D, LOC101099582, RPGRIP1, GNB1, STK38L, GRK4, GNGT1, LOC101082908, RCVRN, CEP290, HCRTR2, SUCO, IQCB1, RPGR, GUCY2F, SLC24A1, CNGB3, HCRTR1, NRL, RD3, CRX, PDE6A, CRX-2, PDC, GUCA1B, CNGA3, NR2E3, TULP1, PRCD, CCDC25, GUCA1C, GNAT2, SPATA7, RLBP1, BEST1, CEP170B, PDE6H
Mixed, incl. Phototransduction, and cGMP binding: RHO, OPN1SW, CNGB1, SAMD7, GRK1, GNAT1, ARR3, PDE6B, ROM1, CNGA1, BEST4, GRK7, SAG, OPN1LW, DEPDC1, PDE6G, GUCA1A, ABCA4, GUCY2D, LOC101099582, GNB1, GRK4, GNGT1, LOC101082908, RCVRN, HCRTR2, GUCY2F, SLC24A1, CNGB3, HCRTR1, NRL, CRX, PDE6A, GUCA1B, CNGA3, NR2E3, CCDC25, GUCA1C, GNAT2, RLBP1, BEST1, PDE6H
Phototransduction, and Intracellular cyclic nucleotide activated cation channel complex: RHO, OPN1SW, CNGB1, SAMD7, GRK1, GNAT1, ARR3, PDE6B, ROM1, CNGA1, GRK7, SAG, OPN1LW, PDE6G, GUCA1A, GUCY2D, LOC101099582, GNB1, GNGT1, RCVRN, GUCY2F, SLC24A1, CNGB3, NRL, CRX, PDE6A, GUCA1B, CNGA3, NR2E3, CCDC25, GUCA1C, GNAT2, PDE6H
Phototransduction, and Intracellular cyclic nucleotide activated cation channel complex: RHO, OPN1SW, CNGB1, GRK1, GNAT1, ARR3, PDE6B, CNGA1, GRK7, SAG, OPN1LW, PDE6G, GUCA1A, GUCY2D, LOC101099582, GNB1, GNGT1, RCVRN, GUCY2F, SLC24A1, CNGB3, PDE6A, GUCA1B, CNGA3, GUCA1C, GNAT2, PDE6H
Activation of the phototransduction cascade, and Phototransduction: RHO, OPN1SW, CNGB1, GRK1, GNAT1, ARR3, PDE6B, CNGA1, GRK7, SAG, OPN1LW, PDE6G, GNB1, GNGT1, RCVRN, SLC24A1, CNGB3, PDE6A, CNGA3, GNAT2, PDE6H
Activation of the phototransduction cascade, and Opsin: OPN1SW, CNGB1, GNAT1, PDE6B, CNGA1, OPN1LW, PDE6G, GNB1, GNGT1, CNGB3, PDE6A, CNGA3, GNAT2, PDE6H
Activation of the phototransduction cascade: GNAT1, PDE6B, PDE6G, PDE6A, GNAT2
Intracellular cyclic nucleotide activated cation channel complex: CNGB1, CNGA1, CNGB3, CNGA3, PDE6H
Negative cofactor 2 complex, and FAM168A/MANI: DR1, DRAP1, WSB2, BTAF1, FAM168B
